A KEGG organism pathway
Organism: Nitrospira sp. KM1 (Prokaryotes > Bacteria > Nitrospirota > Nitrospira)
Derived from the reference map by orthology, which does not show that the pathway is active here.
Only part of this genome's gene assignments is listed here.

Genes:
ligA (W02_05520): DNA ligase [K01972; EC 6.5.1.2]
polA (W02_21740): DNA polymerase I [K02335; EC 2.7.7.7]
W02_38500: ATP-dependent DNA helicase [K03657; EC 5.6.2.4]
uvrA (W02_14480): excinuclease ABC subunit A [K03701]
uvrA (W02_28420): excinuclease ABC subunit A [K03701]
uvrB (W02_14350): excinuclease ABC subunit B [K03702]
uvrC (W02_28760): excinuclease ABC subunit C [K03703]
mfd (W02_22910): Transcription-repair-coupling factor [K03723; EC 5.6.2.4]

This pathway is Nucleotide excision repair - Nitrospira sp. KM1.
KEGG pathway nif03420
Class: Genetic Information Processing > Replication and repair

Nucleotide excision repair (NER) is a mechanism to recognize and repair bulky DNA damage caused by compounds, environmental carcinogens, and exposure to UV-light. In humans hereditary defects in the NER pathway are linked to at least three diseases: xeroderma pigmentosum (XP), Cockayne syndrome (CS), and trichothiodystrophy (TTD). The repair of damaged DNA involves at least 30 polypeptides within two different sub-pathways of NER known as transcription-coupled repair (TCR-NER) and global genome repair (GGR-NER). TCR refers to the expedited repair of lesions located in the actively transcribed strand of genes by RNA polymerase II (RNAP II). In GGR-NER the first step of damage recognition involves XPC-hHR23B complex together with XPE complex (in prokaryotes, uvrAB complex). The following steps of GGR-NER and TCR-NER are similar.
